Ribosome - Chelonia mydas (green sea turtle)
KEGG pathway cmy03010
Organism: Chelonia mydas (green sea turtle) (Eukaryotes > Animals > Reptiles > Testudines)
Genes are placed on KEGG's reference pathway by orthology. The organism may not use every step.
Class: Genetic Information Processing > Translation

Genes
* 119565648: large subunit 5S ribosomal RNA [K01981]
* 119566882: large subunit 5.8S ribosomal RNA [K01986]
* MRPL1 (102939747): large subunit ribosomal protein L1 [K02863]
* MRPL10 (102942677): large subunit ribosomal protein L10 [K02864]
* MRPL11 (102940213): large subunit ribosomal protein L11 [K02867]
* 102945540: large subunit ribosomal protein L11e [K02868]
* RPL11 (102948384): large subunit ribosomal protein L11e [K02868]
* 102939343: large subunit ribosomal protein L12e [K02870]
* RPL12 (102946948): large subunit ribosomal protein L12e [K02870]
* MRPL13 (102942242): large subunit ribosomal protein L13 [K02871]
* RPL13A (102940748): large subunit ribosomal protein L13Ae [K02872]
* RPL13 (102938686): large subunit ribosomal protein L13e [K02873]
* MRPL14 (102944344): large subunit ribosomal protein L14 [K02874]
* 102929639: large subunit ribosomal protein L14e [K02875]
* RPL14 (102934499): large subunit ribosomal protein L14e [K02875]
* MRPL15 (102937195): large subunit ribosomal protein L15 [K02876]
* RPL15 (102931561): large subunit ribosomal protein L15e [K02877]
* MRPL16 (102929732): large subunit ribosomal protein L16 [K02878]
* MRPL17 (102947057): large subunit ribosomal protein L17 [K02879]
* RPL17 (102939110): large subunit ribosomal protein L17e [K02880]
* MRPL18 (102935170): large subunit ribosomal protein L18 [K02881]
* RPL18A (102938860): large subunit ribosomal protein L18Ae [K02882]
* 102947518: large subunit ribosomal protein L18Ae [K02882]
* RPL18 (102948153): large subunit ribosomal protein L18e [K02883]
* MRPL19 (102941069): large subunit ribosomal protein L19 [K02884]
* RPL19 (102945331): large subunit ribosomal protein L19e [K02885]
* 102936360: large subunit ribosomal protein L2 [K02886]
* MRPL2 (102937176): large subunit ribosomal protein L2 [K02886]
* MRPL20 (102932096): large subunit ribosomal protein L20 [K02887]
* MRPL21 (102930484): large subunit ribosomal protein L21 [K02888]
* 102934598: large subunit ribosomal protein L21 [K02888]
* RPL21 (102930853): large subunit ribosomal protein L21e [K02889]
* MRPL22 (102942665): large subunit ribosomal protein L22 [K02890]
* RPL22L1 (102941162): large subunit ribosomal protein L22e [K02891]
* RPL22 (102945364): large subunit ribosomal protein L22e [K02891]
* MRPL23 (102936131): large subunit ribosomal protein L23 [K02892]
* RPL23A (102940651): large subunit ribosomal protein L23Ae [K02893]
* RPL23 (102944442): large subunit ribosomal protein L23e [K02894]
* 114021067: large subunit ribosomal protein L23e [K02894]
* MRPL24 (102938854): large subunit ribosomal protein L24 [K02895]
* RSL24D1 (102941312): large subunit ribosomal protein L24e [K02896]
* RPL24 (102945186): large subunit ribosomal protein L24e [K02896]
* 102945463: large subunit ribosomal protein L24e [K02896]
* RPL26L1 (102929620): large subunit ribosomal protein L26e [K02898]
* MRPL27 (102937847): large subunit ribosomal protein L27 [K02899]
* 102947076: large subunit ribosomal protein L27Ae [K02900]
* RPL27A (102947296): large subunit ribosomal protein L27Ae [K02900]
* RPL27 (102936559): large subunit ribosomal protein L27e [K02901]
* MRPL28 (102945573): large subunit ribosomal protein L28 [K02902]
* 102941785: 60S ribosomal protein L28 [K02903]
* RPL28 (102946125): 60S ribosomal protein L28 [K02903]
* RPL29 (102942614): large subunit ribosomal protein L29e [K02905]
* MRPL3 (102947383): large subunit ribosomal protein L3 [K02906]
* MRPL30 (102941664): large subunit ribosomal protein L30 [K02907]
* RPL30 (102946301): large subunit ribosomal protein L30e [K02908]
* RPL31 (102939012): large subunit ribosomal protein L31e [K02910]
* 102942864: large subunit ribosomal protein L31e [K02910]
* MRPL32 (102934397): large subunit ribosomal protein L32 [K02911]
* RPL32 (102936578): large subunit ribosomal protein L32e [K02912]
* 102946901: large subunit ribosomal protein L32e [K02912]
* MRPL33 (119565829): large subunit ribosomal protein L33 [K02913]
* MRPL34 (102943014): large subunit ribosomal protein L34 [K02914]
* 102938506: 60S ribosomal protein L34-like [K02915]
* 102944844: 60S ribosomal protein L34-like [K02915]
* MRPL35 (114020362): large subunit ribosomal protein L35 [K02916]
* RPL35A (102931675): large subunit ribosomal protein L35Ae [K02917]
* RPL35 (102932210): large subunit ribosomal protein L35e [K02918]
* RPL36 (114019462): large subunit ribosomal protein L36e [K02920]
* RPL37A (102939394): large subunit ribosomal protein L37Ae [K02921]
* RPL37 (102930811): large subunit ribosomal protein L37e [K02922]
* RPL38 (114018556): large subunit ribosomal protein L38e [K02923]
* RPL39 (102941490): large subunit ribosomal protein L39e [K02924]
* RPL3 (102929356): large subunit ribosomal protein L3e [K02925]
* RPL3L (102940074): large subunit ribosomal protein L3e [K02925]
* MRPL4 (102947857): large subunit ribosomal protein L4 [K02926]
* UBA52 (102934743): ubiquitin-large subunit ribosomal protein L40e [K02927]
* 119563850: 60S ribosomal protein L36a-like [K02929]
* RPL4 (102945952): large subunit ribosomal protein L4e [K02930]
* RPL5 (102938094): large subunit ribosomal protein L5e [K02932]
* RPL6 (102940819): large subunit ribosomal protein L6e [K02934]
* MRPL12 (114020302): large subunit ribosomal protein L7/L12 [K02935]
* RPL7A (102937804): large subunit ribosomal protein L7Ae [K02936]
* RPL7 (102942682): large subunit ribosomal protein L7e [K02937]
* 102932347: large subunit ribosomal protein L8e [K02938]
* RPL8 (102936670): large subunit ribosomal protein L8e [K02938]
* MRPL9 (102939811): large subunit ribosomal protein L9 [K02939]
* RPL9 (102939385): large subunit ribosomal protein L9e [K02940]
* RPLP0 (102931496): large subunit ribosomal protein LP0 [K02941]
* RPLP1 (102929761): large subunit ribosomal protein LP1 [K02942]
* 102938919: large subunit ribosomal protein LP2 [K02943]
* RPLP2 (102947897): large subunit ribosomal protein LP2 [K02943]
* MRPS10 (102930112): small subunit ribosomal protein S10 [K02946]
* RPS10 (102945337): small subunit ribosomal protein S10e [K02947]
* 102947954: small subunit ribosomal protein S10e [K02947]
* MRPS11 (102939130): small subunit ribosomal protein S11 [K02948]
* RPS11 (114018867): small subunit ribosomal protein S11e [K02949]
* MRPS12 (102947480): small subunit ribosomal protein S12 [K02950]
* RPS12 (102930775): small subunit ribosomal protein S12e [K02951]
* 102938913: small subunit ribosomal protein S12e [K02951]
* RPS13 (102945484): small subunit ribosomal protein S13e [K02953]
* MRPS14 (102945872): small subunit ribosomal protein S14 [K02954]
* RPS14 (102939026): small subunit ribosomal protein S14e [K02955]
* MRPS15 (102932141): small subunit ribosomal protein S15 [K02956]
* RPS15A (102940538): small subunit ribosomal protein S15Ae [K02957]
* 102945518: small subunit ribosomal protein S15Ae [K02957]
* 102931225: 40S ribosomal protein S15-like [K02958]
* MRPS16 (102931577): small subunit ribosomal protein S16 [K02959]
* RPS16 (102931452): small subunit ribosomal protein S16e [K02960]
* MRPS17 (102930184): small subunit ribosomal protein S17 [K02961]
* RPS17 (102939845): small subunit ribosomal protein S17e [K02962]
* MRPS18A (102939252): small subunit ribosomal protein S18 [K02963]
* MRPS18C (102943799): small subunit ribosomal protein S18 [K02963]
* 102941327: small subunit ribosomal protein S18e [K02964]
* RPS18 (102948077): small subunit ribosomal protein S18e [K02964]
* RPS19 (102940340): small subunit ribosomal protein S19e [K02966]
* MRPS2 (102936495): small subunit ribosomal protein S2 [K02967]
* RPS20 (102932632): small subunit ribosomal protein S20e [K02969]
* MRPS21 (119564172): small subunit ribosomal protein S21 [K02970]
* RPS21 (102940078): small subunit ribosomal protein S21e [K02971]
* 102944634: 40S ribosomal protein S23 [K02973]
* RPS24 (102941657): small subunit ribosomal protein S24e [K02974]
* RPS26 (102930151): small subunit ribosomal protein S26e [K02976]
* RPS27A (102944786): ubiquitin-40S ribosomal protein S27a [K02977]
* RPS27 (102939883): small subunit ribosomal protein S27e [K02978]
* 102940685: small subunit ribosomal protein S27e [K02978]
* RPS27L (102941748): small subunit ribosomal protein S27e [K02978]
* RPS28 (114019408): small subunit ribosomal protein S28e [K02979]
* 114021345: small subunit ribosomal protein S28e [K02979]
* 102940092: 40S ribosomal protein S29 [K02980]
* 102939603: small subunit ribosomal protein S2e [K02981]
* RPS2 (102940295): small subunit ribosomal protein S2e [K02981]
* 102935612: small subunit ribosomal protein S30e [K02983]
* FAU (102941597): small subunit ribosomal protein S30e [K02983]
* 102929743: small subunit ribosomal protein S3Ae [K02984]
* RPS3A (102931594): small subunit ribosomal protein S3Ae [K02984]
* RPS3 (102933427): small subunit ribosomal protein S3e [K02985]
* 102944761: small subunit ribosomal protein S3e [K02985]
* RPS4X (102947958): small subunit ribosomal protein S4e [K02987]
* MRPS5 (102941396): small subunit ribosomal protein S5 [K02988]
* 102937438: small subunit ribosomal protein S5e [K02989]
* RPS5 (102946557): small subunit ribosomal protein S5e [K02989]
* MRPS6 (102930800): small subunit ribosomal protein S6 [K02990]
* RPS6 (102938544): small subunit ribosomal protein S6e [K02991]
* MRPS7 (102938221): small subunit ribosomal protein S7 [K02992]
* RPS7 (102947734): small subunit ribosomal protein S7e [K02993]
* RPS8 (102934409): small subunit ribosomal protein S8e [K02995]
* MRPS9 (102943664): small subunit ribosomal protein S9 [K02996]
* RPS9 (102946679): small subunit ribosomal protein S9e [K02997]
* RPSA (102945525): small subunit ribosomal protein SAe [K02998]
* RACK1 (102943234): receptor of activated protein C kinase 1 [K14753]
* MRPL58 (102937198): peptidyl-tRNA hydrolase ICT1, mitochondrial [K15033; EC 3.1.1.29]
* MRPS18B (102941662): small subunit ribosomal protein S18b, mitochondrial [K16174]
* AURKAIP1 (102940043): aurora kinase A-interacting protein isoform X2 [K16830]
* MRPS22 (102937582): small subunit ribosomal protein S22 [K17401]
* MRPS23 (102942153): small subunit ribosomal protein S23 [K17402]
* 102935619: small subunit ribosomal protein S24 [K17403]
* MRPS25 (102931157): small subunit ribosomal protein S25 [K17404]
* MRPS26 (102935921): small subunit ribosomal protein S26 [K17405]
* MRPS27 (102942231): small subunit ribosomal protein S27 [K17406]
* DAP3 (102943885): 28S ribosomal protein S29, mitochondrial [K17408]
* MRPS30 (102934675): small subunit ribosomal protein S30 [K17409]
* MRPS31 (102939675): small subunit ribosomal protein S31 [K17410]
* MRPS33 (102938811): small subunit ribosomal protein S33 [K17411]
* MRPS34 (102942723): small subunit ribosomal protein S34 [K17412]
* MRPS35 (102934989): small subunit ribosomal protein S35 [K17413]
* KGD4 (102929612): small subunit ribosomal protein S36 [K17414]
* MRPL37 (102933426): large subunit ribosomal protein L37 [K17418]
* MRPL39 (102937916): large subunit ribosomal protein L39 [K17420]
* MRPL41 (102942195): large subunit ribosomal protein L41 [K17422]
* MRPL42 (102945753): large subunit ribosomal protein L42 [K17423]
* MRPL43 (102939001): large subunit ribosomal protein L43 [K17424]
* MRPL44 (102946523): large subunit ribosomal protein L44 [K17425; EC 3.1.26.-]
* MRPL46 (102939357): large subunit ribosomal protein L46 [K17427]
* MRPL47 (102932355): large subunit ribosomal protein L47 [K17428]
* MRPL48 (102935158): large subunit ribosomal protein L48 [K17429]
* MRPL49 (102941360): large subunit ribosomal protein L49 [K17430]
* MRPL50 (102940902): large subunit ribosomal protein L50 [K17431]
* MRPL51 (102944214): large subunit ribosomal protein L51 [K17432]
* MRPL52 (119567964): large subunit ribosomal protein L52 [K17433]
* MRPL53 (102932932): large subunit ribosomal protein L53 [K17434]
* MRPL54 (102947984): large subunit ribosomal protein L54 [K17435]
* MRPL55 (102934163): large subunit ribosomal protein L55 [K17436]
* PTCD3 (102937426): pentatricopeptide repeat domain-containing protein 3, mitochondrial [K17659]
* KEF27_r02 (64984732): mitochondrial 12S ribosomal RNA [K26191]
* KEF27_r01 (64984734): mitochondrial 16S ribosomal RNA [K26192]
